Organism: Gossypium hirsutum
Source: MapMan bin assignment (PLAZA 5.0)

Genes assigned to this bin (22):
Gohir.A02G043200, Gohir.A03G070500, Gohir.A07G152200, Gohir.A08G047500, Gohir.A09G009000, Gohir.A10G107400, Gohir.A11G033400, Gohir.A11G133400, Gohir.A11G139900, Gohir.A12G183100, Gohir.A13G083000, Gohir.D02G048900, Gohir.D03G096900, Gohir.D07G158400, Gohir.D08G057900, Gohir.D09G008200, Gohir.D10G159900, Gohir.D11G036800, Gohir.D11G139500, Gohir.D11G145900, Gohir.D12G186200, Gohir.D13G082900

MapMan bin: RNA processing > mRNA sequestration > mRNA endoribonuclease (G3BP)
Identifier: 16.8.1
Parent bin: RNA processing > mRNA sequestration
